Organism: Saccharopolyspora dendranthemae. Proteins placed by automatic annotation (unreviewed entries).

Other members. Genes: FHU35_111433 (A0A561VB89)

Pathway: phospholipid metabolism (lipid metabolism) in Saccharopolyspora dendranthemae.
